Organism: Mycena indigotica. Proteins placed by automatic annotation (unreviewed entries).

Member: deoxyhypusine monooxygenase (EC 1.14.99.29). Genes: LIA1 (MIND_00443400, A0A8H6SXK6)
  [eIF5A protein]-deoxyhypusine + AH2 + O2 = [eIF5A protein]-hypusine + A + H2O [RHEA:14101]

Pathway: eIF5A hypusination (protein modification) in Mycena indigotica.
